Pathway: Taurine and hypotaurine metabolism - Microcystis panniformis
KEGG pathway mpk00430
Organism: Microcystis panniformis (Prokaryotes > Bacteria > Cyanobacteriota > Microcystis)
Genes are placed on KEGG's reference pathway by orthology. The organism may not use every step.
Class: Metabolism > Metabolism of other amino acids

[Phosphate acetyltransferase-acetate kinase pathway, acetyl-CoA => acetate (module M00579, complete in this genome)]
1. Acetyl-CoA <=> Acetyl phosphate. Acetyl-CoA + Orthophosphate <=> CoA + Acetyl phosphate (R00230, EC 2.3.1.8). Catalysed by phosphate acetyltransferase: VL20_2319.
2. Acetyl phosphate <=> Acetate. ATP + Acetate <=> ADP + Acetyl phosphate (R00315, EC 2.7.2.1). Catalysed by acetate kinase: VL20_544.

[Further reactions]
L-Cysteate => Taurine. L-Cysteate <=> Taurine + CO2 (R01682, EC 4.1.1.15). Catalysed by glutamate decarboxylase: VL20_3662.
Taurine => 5-L-Glutamyl-taurine. (5-L-Glutamyl)-peptide + Taurine <=> Peptide + 5-L-Glutamyl-taurine (R01687, EC 2.3.2.2). Catalysed by gamma-glutamyltranspeptidase / glutathione hydrolase: VL20_4134.
L-Alanine <=> Pyruvate. L-Alanine + NAD+ + H2O <=> Pyruvate + Ammonia + NADH + H+ (R00396, EC 1.4.1.1). Catalysed by alanine dehydrogenase: VL20_2312.
3-Sulfino-L-alanine => Hypotaurine. 3-Sulfino-L-alanine <=> Hypotaurine + CO2 (R02466, EC 4.1.1.15). Catalysed by glutamate decarboxylase: VL20_3662.

[Modules complete in this genome]
Phosphate acetyltransferase-acetate kinase pathway, acetyl-CoA => acetate (M00579)
